Organism: Triticum turgidum

Inferred computationally, by protein orthology, from the curated rice pathway; names of forms and residue numbers follow that pathway's proteins.

Steps (the source gives no order):

Step 1. Formation of L-Gln from L-Glu in cytosol
Inputs: NH3 + ATP + L-Glu
Outputs: ADP + L-Gln + Pi
Compartment: cytosol
Enzyme or catalyst: Homologues of glutamate-ammonia ligase, glutamine synthetase activity (EC 6.3.1.2)
Where:
  L-Glu = L-glutamate(1-)
  L-Gln = L-glutamine zwitterion
  Homologues of glutamate-ammonia ligase = any of TRITD4Av1G192600, TRITD4Bv1G013920
Leads on, in another pathway, to: L-glutamine+2-oxaloglutarate+ 2 reduced ferredoxins->2 L-glutamate+2 oxidized ferredoxins; glutamate synthesis (NADH dependent) plastidic

Step 2. Formation of L-Gln from L-Glu in plastid
Inputs: ATP + L-Glu + NH3
Outputs: ADP + L-Gln + Pi
Compartment: plastid stroma
Enzyme or catalyst: Homologues of glutamate-ammonia ligase, glutamine synthetase activity (EC 6.3.1.2)
Leads on, in another pathway, to: Conversion of L-Gln to L-Glu catalyzed by NADH-GOGAT; Conversion of L-Gln to L-Glu catalyzed by Fd-GOGAT

Genes (4): TRITD2Av1G270980, TRITD2Bv1G234170, TRITD4Av1G192600, TRITD4Bv1G013920

Pathway: Glutamine biosynthesis I
Plant Reactome R-TTU-1119293; GO: L-glutamine biosynthetic process (GO:1901704)

Parent pathway: Amino acid biosynthesis